MapMan bin: Amino acid metabolism > biosynthesis > aspartate family > aspartate-derived amino acids > isoleucine > dihydroxy-acid dehydratase
Species: Vanilla planifolia
Database: MapMan bin assignment (PLAZA 5.0)
Identifier: 4.1.2.2.8.5
Parent bin: Amino acid metabolism > biosynthesis > aspartate family > aspartate-derived amino acids > isoleucine

Genes assigned to this bin (3):
- HPP92_025762
- HPP92_025735
- HPP92_025731
